CTP biosynthesis via de novo pathway in Corynebacterium resistens DSM 45100

Class: Pyrimidine metabolism. Proteins placed by automatic annotation (unreviewed entries).

Sub-pathway: UDP from UMP (UMPK route)
Step 1 of 1: UMP kinase (EC 2.7.4.22). Genes: pyrH (CRES_1265, F8DYB0)
  UMP + ATP = UDP + ADP [RHEA:24400]

Sub-pathway: CTP from UDP
Step 2 of 2: CTP synthase (glutamine hydrolyzing) (EC 6.3.4.2). Genes: pyrG (CRES_0969, F8E1Q8)
  UTP + L-glutamine + ATP + H2O = CTP + L-glutamate + ADP + phosphate + 2 H(+) [RHEA:26426]
  L-glutamine + H2O = L-glutamate + NH4(+) [RHEA:15889]
  UTP + NH4(+) + ATP = CTP + ADP + phosphate + 2 H(+) [RHEA:16597]
